Cagra.1378s0012 targets
Capsella grandiflora, PlantRegMap

Method: promoter motif matches that lie in conserved elements or pass the FunTFBS conservation filter

Targets with a functional binding site (FunTFBS) (39):
Cagra.1671s0063, Cagra.4205s0012, Cagra.3132s0028, Cagra.3264s0003, Cagra.9217s0030, Cagra.7053s0022, Cagra.0925s0074, Cagra.1211s0005, Cagra.4538s0002, Cagra.0605s0061, Cagra.9162s0003, Cagra.0917s0077, Cagra.0434s0059, Cagra.2897s0024, Cagra.1822s0012, Cagra.3527s0012, Cagra.1953s0005, Cagra.5070s0019, Cagra.6296s0002, Cagra.0605s0059, Cagra.2897s0023, Cagra.1561s0026, Cagra.2374s0003, Cagra.7354s0008, Cagra.1262s0033,
Cagra.0605s0055, Cagra.3217s0011, Cagra.0450s0026, Cagra.1504s0033, Cagra.0110s0005, Cagra.1209s0006, Cagra.1365s0088, Cagra.1013s0025, Cagra.0894s0014, Cagra.0342s0015, Cagra.2310s0019, Cagra.1189s0011, Cagra.6054s0004, Cagra.2346s0022

Targets with a motif in a conserved element (139):
Cagra.0004s0005, Cagra.0007s0086, Cagra.0026s0009, Cagra.0026s0014, Cagra.0027s0003, Cagra.0050s0085, Cagra.0068s0013, Cagra.0086s0063, Cagra.0094s0026, Cagra.0096s0034, Cagra.0096s0061, Cagra.0114s0076, Cagra.0202s0045, Cagra.0239s0021, Cagra.0248s0073, Cagra.0255s0044, Cagra.0301s0056, Cagra.0316s0007, Cagra.0316s0046, Cagra.0352s0011, Cagra.0402s0020, Cagra.0402s0037, Cagra.0402s0042, Cagra.0447s0003, Cagra.0454s0015,
Cagra.0483s0087, Cagra.0487s0021, Cagra.0534s0004, Cagra.0551s0010, Cagra.0558s0008, Cagra.0605s0019, Cagra.0605s0062, Cagra.0605s0065, Cagra.0608s0006, Cagra.0612s0017, Cagra.0612s0054, Cagra.0612s0093, Cagra.0612s0094, Cagra.0622s0005, Cagra.0686s0031, Cagra.0686s0032, Cagra.0686s0073, Cagra.0787s0007, Cagra.0787s0012, Cagra.0792s0005, Cagra.0805s0006, Cagra.0824s0042, Cagra.0824s0079, Cagra.0876s0034, Cagra.0891s0030,
Cagra.0897s0083, Cagra.0917s0070, Cagra.0925s0039, Cagra.0926s0095, Cagra.0931s0001, Cagra.0993s0083, Cagra.1036s0057, Cagra.1036s0068, Cagra.1043s0039, Cagra.10726s0017, Cagra.1080s0012, Cagra.10840s0013, Cagra.1085s0049, Cagra.1110s0011, Cagra.11546s0011, Cagra.11598s0009, Cagra.1189s0052, Cagra.11928s0001, Cagra.1195s0015, Cagra.1202s0005, Cagra.12113s0009, Cagra.1249s0007, Cagra.12929s0003, Cagra.1301s0009, Cagra.13025s0009,
Cagra.1365s0101, Cagra.1365s0106, Cagra.1365s0115, Cagra.1390s0004, Cagra.1561s0005, Cagra.16435s0021, Cagra.1655s0030, Cagra.1655s0062, Cagra.16630s0008, Cagra.1681s0063, Cagra.1742s0001, Cagra.1742s0039, Cagra.1757s0020, Cagra.1850s0008, Cagra.1884s0010, Cagra.1889s0022, Cagra.1961s0036, Cagra.1961s0100, Cagra.1968s0111, Cagra.20943s0006, Cagra.2111s0001, Cagra.2181s0006, Cagra.2238s0074, Cagra.2300s0004, Cagra.2350s0043,
Cagra.2350s0049, Cagra.2420s0014, Cagra.2460s0007, Cagra.2515s0059, Cagra.2584s0001, Cagra.2629s0006, Cagra.2692s0040, Cagra.2774s0005, Cagra.2961s0009, Cagra.2991s0004, Cagra.3005s0003, Cagra.3373s0005, Cagra.3474s0001, Cagra.3527s0066, Cagra.3704s0002, Cagra.3782s0037, Cagra.3823s0021, Cagra.4003s0014, Cagra.4247s0002, Cagra.4348s0003, Cagra.4395s0092, Cagra.4396s0008, Cagra.4396s0072, Cagra.4698s0001, Cagra.4909s0011,
Cagra.5346s0001, Cagra.5414s0063, Cagra.5641s0016, Cagra.5862s0018, Cagra.6254s0032, Cagra.6254s0046, Cagra.6296s0011, Cagra.6369s0002, Cagra.6942s0003, Cagra.7254s0005, Cagra.7865s0004, Cagra.8632s0007, Cagra.9281s0001, Cagra.9568s0001
